MapMan bin: Protein biosynthesis > cytosolic ribosome > large subunit (LSU) > LSU proteome component > RPL10 component
Species: Galdieria sulphuraria
Database: MapMan bin assignment (Mercator4 X4, Ensembl Plants 39)
Identifier: 17.1.1.1.9
Parent bin: Protein biosynthesis > cytosolic ribosome > large subunit (LSU) > LSU proteome component

Genes assigned to this bin (1):
- Gasu_57260 (60S ribosomal protein L1e)
